D-alanine biosynthesis in Streptomyces griseoluteus

Class: Amino-acid biosynthesis. Proteins placed by automatic annotation (unreviewed entries).

Sub-pathway: D-alanine from L-alanine
Step 1 of 1: alanine racemase (EC 5.1.1.1). Genes: alr (E5082_01060, A0A4Z1DRI9)
  L-alanine = D-alanine [RHEA:20249]
